Pathway: One carbon pool by folate - Sphingomicrobium maritimum
KEGG pathway smat00670
Organism: Sphingomicrobium maritimum (Prokaryotes > Bacteria > Alphaproteobacteria > Sphingomicrobium)
The steps and any description are KEGG's general ones. This genome's genes are matched to them by orthology.
Only part of this genome's gene assignments is listed here.
Class: Metabolism > Metabolism of cofactors and vitamins

C1-unit interconversion, prokaryotes (module M00140, partly present):
1. Tetrahydrofolate <=> 5,10-Methylenetetrahydrofolate. 5,10-Methylenetetrahydrofolate + Glycine + H2O <=> Tetrahydrofolate + L-Serine (R00945, EC 2.1.2.1). Catalysed by glycine hydroxymethyltransferase: glyA (WJT74_03245).
2. 5,10-Methylenetetrahydrofolate <=> 5,10-Methenyltetrahydrofolate. 5,10-Methylenetetrahydrofolate + NADP+ <=> 5,10-Methenyltetrahydrofolate + NADPH (R01220, EC 1.5.1.5). Catalysed by methylenetetrahydrofolate dehydrogenase (NADP+) / methenyltetrahydrofolate cyclohydrolase: folD (WJT74_10285).
3. 5,10-Methenyltetrahydrofolate <=> 10-Formyltetrahydrofolate. 5,10-Methenyltetrahydrofolate + H2O <=> 10-Formyltetrahydrofolate + H+ (R01655, EC 3.5.4.9). Catalysed by methylenetetrahydrofolate dehydrogenase (NADP+) / methenyltetrahydrofolate cyclohydrolase: folD.
4. 10-Formyltetrahydrofolate <=> Tetrahydrofolate. Reaction R00943.

Methionine degradation (module M00035, partly present):
1. L-Methionine => S-Adenosyl-L-methionine. Orthophosphate + Diphosphate + S-Adenosyl-L-methionine <=> ATP + L-Methionine + H2O (R00177, EC 2.5.1.6). Catalysed by S-adenosylmethionine synthetase: metK (WJT74_01400).
2. S-Adenosyl-L-methionine => S-Adenosyl-L-homocysteine. Reaction R04858.
3. S-Adenosyl-L-homocysteine => L-Homocysteine. S-Adenosyl-L-homocysteine + H2O <=> Adenosine + L-Homocysteine (R00192, EC 3.13.2.1). Catalysed by adenosylhomocysteinase: ahcY (WJT74_04275).
4. L-Serine + L-Homocysteine => L-Cystathionine. Reaction R01290.

Further reactions:
- 5-Methyltetrahydrofolate <=> Tetrahydrofolate. 5-Methyltetrahydrofolate + L-Homocysteine <=> Tetrahydrofolate + L-Methionine (R00946, EC 2.1.1.13). Catalysed by 5-methyltetrahydrofolate--homocysteine methyltransferase: metH (WJT74_08210).
- Tetrahydrofolate <=> 5,10-Methylenetetrahydrofolate. [Protein]-S8-aminomethyldihydrolipoyllysine + Tetrahydrofolate <=> Dihydrolipoylprotein + 5,10-Methylenetetrahydrofolate + Ammonia (R04125, EC 2.1.2.10). Catalysed by glycine cleavage system T protein (aminomethyltransferase): gcvT (WJT74_03005).
- 5,10-Methylenetetrahydrofolate => 5-Methyltetrahydrofolate. 5-Methyltetrahydrofolate + NAD+ <=> 5,10-Methylenetetrahydrofolate + NADH + H+ (R07168, EC 1.5.1.54). Catalysed by methylenetetrahydrofolate reductase (NADH): metF (WJT74_08220).
- 5,10-Methenyltetrahydrofolate => Folinic acid. Folinic acid <=> 5,10-Methenyltetrahydrofolate + H2O (R02300, EC 2.1.2.10). Catalysed by glycine cleavage system T protein (aminomethyltransferase): gcvT.
- 5,10-Methenyltetrahydrofolate => Tetrahydrofolate. 5'-Phosphoribosylglycinamide + 5,10-Methenyltetrahydrofolate + H2O <=> 5'-Phosphoribosyl-N-formylglycinamide + Tetrahydrofolate (R04326, EC 2.1.2.2). Catalysed by phosphoribosylglycinamide formyltransferase 1: purN (WJT74_03910).
- 10-Formyltetrahydrofolate <=> Tetrahydrofolate. 10-Formyltetrahydrofolate + 5'-Phosphoribosylglycinamide <=> Tetrahydrofolate + 5'-Phosphoribosyl-N-formylglycinamide (R04325, EC 2.1.2.2). Catalysed by phosphoribosylglycinamide formyltransferase 1: purN.
- 10-Formyltetrahydrofolate <=> Tetrahydrofolate. 10-Formyltetrahydrofolate + 1-(5'-Phosphoribosyl)-5-amino-4-imidazolecarboxamide <=> Tetrahydrofolate + 1-(5'-Phosphoribosyl)-5-formamido-4-imidazolecarboxamide (R04560, EC 2.1.2.3). Catalysed by phosphoribosylaminoimidazolecarboxamide formyltransferase / IMP cyclohydrolase: purH (WJT74_10995).

Other genes on the map:
- gcvPA (WJT74_03015): glycine cleavage system P protein (glycine dehydrogenase) subunit 1 [K00282; EC 1.4.4.2]
- lpdA (WJT74_08135): dihydrolipoyl dehydrogenase [K00382; EC 1.8.1.4]
- lpdA (WJT74_08280): dihydrolipoyl dehydrogenase [K00382; EC 1.8.1.4]
- gcvH (WJT74_03010): glycine cleavage system H protein [K02437]
